Lipoprotein biosynthesis (diacylglyceryl transfer) in Anaerolinea thermophila UNI-1

Class: Protein modification. Proteins placed by automatic annotation (unreviewed entries).

Member: phosphatidylglycerol--prolipoprotein diacylglyceryl transferase (EC 2.5.1.145). Genes: lgt (ANT_09910, E8N3L1)
  L-cysteinyl-[prolipoprotein] + a 1,2-diacyl-sn-glycero-3-phospho-(1'-sn-glycerol) = an S-1,2-diacyl-sn-glyceryl-L-cysteinyl-[prolipoprotein] + sn-glycerol 1-phosphate + H(+) [RHEA:56712]
